1-deoxy-D-xylulose 5-phosphate biosynthesis in Actinobacillus ureae ATCC 25976

Class: Metabolic intermediate biosynthesis. Proteins placed by automatic annotation (unreviewed entries).

Sub-pathway: 1-deoxy-D-xylulose 5-phosphate from D-glyceraldehyde 3-phosphate and pyruvate
Step 1 of 1: 1-deoxy-D-xylulose-5-phosphate synthase (EC 2.2.1.7). Genes: dxs (HMPREF0027_1765, E8KIU8)
  D-glyceraldehyde 3-phosphate + pyruvate + H(+) = 1-deoxy-D-xylulose 5-phosphate + CO2 [RHEA:12605]
